A KEGG organism pathway
Organism: Streptomyces cyaneochromogenes (Prokaryotes > Bacteria > Actinomycetota > Streptomyces)
The steps and any description are KEGG's general ones. This genome's genes are matched to them by orthology.

Reactions:
di-trans,poly-cis-Undecaprenyl diphosphate => di-trans,poly-cis-Undecaprenyl phosphate. di-trans,poly-cis-Undecaprenyl diphosphate + H2O <=> di-trans,poly-cis-Undecaprenyl phosphate + Orthophosphate (R05627, EC 3.6.1.27). Catalysed by undecaprenyl-diphosphatase: EJ357_07280; undecaprenyl-diphosphatase: EJ357_21465.
UDP-N-acetyl-D-glucosamine + di-trans,poly-cis-Undecaprenyl phosphate => N-Acetyl-alpha-D-glucosaminyl-diphospho-ditrans,octacis-undecaprenol. UDP-N-acetyl-D-glucosamine + di-trans,poly-cis-Undecaprenyl phosphate <=> N-Acetyl-alpha-D-glucosaminyl-diphospho-ditrans,octacis-undecaprenol + UMP (R12859, EC 2.7.8.33). Catalysed by UDP-GlcNAc:undecaprenyl-phosphate/decaprenyl-phosphate GlcNAc-1-phosphate transferase: EJ357_25070, EJ357_31570.
CDP-glycerol + 4-O-[(2R)-1-Glycerophospho]-N-acetyl-beta-D-mannosaminyl-(1->4)-N-acetyl-alpha-D-glucosaminyl-diphospho-ditrans,octacis-undecaprenol => PolyGroP-WTA. n CDP-glycerol + 4-O-[(2R)-1-Glycerophospho]-N-acetyl-beta-D-mannosaminyl-(1->4)-N-acetyl-alpha-D-glucosaminyl-diphospho-ditrans,octacis-undecaprenol <=> n CMP + PolyGroP-WTA (R12861, EC 2.7.8.12). Catalysed by CDP-glycerol glycerophosphotransferase: EJ357_18030, EJ357_19830.
(GlcNAc)1 (Gro)2 (ManNAc)1 (Rib-ol)1 (*)1 (P)3 (PP-Und)1 + UDP-N-acetyl-D-glucosamine => beta-O-GlcNAcylated WTA. n UDP-N-acetyl-D-glucosamine + G13173 <=> n UDP + beta-O-GlcNAcylated WTA (R12872, EC 2.4.1.355). Catalysed by poly(ribitol-phosphate) beta-N-acetylglucosaminyltransferase: EJ357_02990.

The pathway described above: Teichoic acid biosynthesis - Streptomyces cyaneochromogenes
KEGG pathway scya00552
Class: Metabolism > Glycan biosynthesis and metabolism
